# pyruvate metabolic pathway

Organism: Chinchilla lanigera
Source: Rat Genome Database Pathway Ontology annotations
Evidence codes: ISO sequence orthology

Those metabolic reactions involved in the synthesis, utilization and/or degradation of pyruvate - a salt, ester, or anionic form of pyruvic acid. Pyruvate, which is the end-product of glycolysis, can be converted to lactate under anaerobic conditions, can be further oxidized via the Krebs or citrate cycle or can be converted back to glucose via gluconeogenesis.

Genes annotated directly (14):
- Dlat (dihydrolipoamide S-acetyltransferase): ISO from SMPDB; ISO PMID:11795479
- Dld (dihydrolipoamide dehydrogenase): ISO from SMPDB; ISO PMID:11795479
- Pdha1 (pyruvate dehydrogenase E1 subunit alpha 1): ISO from SMPDB; ISO PMID:11795479
- Pdha2 (pyruvate dehydrogenase E1 subunit alpha 2): ISO PMID:11795479
- Pdhb (pyruvate dehydrogenase E1 subunit beta): ISO from SMPDB; ISO PMID:11795479
- Pdhx (pyruvate dehydrogenase complex component X): ISO PMID:11795479
- Pdk1 (pyruvate dehydrogenase kinase 1): ISO PMID:11795479
- Pdk2 (pyruvate dehydrogenase kinase 2): ISO PMID:11795479
- Pdk3 (pyruvate dehydrogenase kinase 3): ISO PMID:11795479
- Pdk4 (pyruvate dehydrogenase kinase 4): ISO PMID:11795479
- Pdp1 (pyruvate dehydrogenase phosphatase catalytic subunit 1): ISO PMID:17310282
- Pdp2 (pyruvate dehyrogenase phosphatase catalytic subunit 2): ISO PMID:17310282
- Pklr (pyruvate kinase L/R): ISO from SMPDB; ISO PMID:4273555
- Pkm (pyruvate kinase M1/2): ISO PMID:4273555

Genes annotated directly: ISO from SMPDB (15):
- Acaca (acetyl-CoA carboxylase alpha)
- Acat1 (acetyl-CoA acetyltransferase 1)
- Acot12 (acyl-CoA thioesterase 12)
- Acss2 (acyl-CoA synthetase short chain family member 2)
- Acyp1 (acylphosphatase 1)
- Aldh2 (aldehyde dehydrogenase 2 family member)
- Glo1 (glyoxalase I)
- Grhpr (glyoxylate and hydroxypyruvate reductase)
- Hagh (hydroxyacylglutathione hydrolase)
- Ldhd (lactate dehydrogenase D)
- Mdh1 (malate dehydrogenase 1)
- Me1 (malic enzyme 1)
- Me2 (malic enzyme 2)
- Pc (pyruvate carboxylase)
- Pck1 (phosphoenolpyruvate carboxykinase 1)

Identifier: PW:0000043
Parent terms: is a carbohydrate metabolic pathway; is a glucose oxidation pathway
